NAD(+) biosynthesis in Paramicrobacterium humi

Class: Cofactor biosynthesis. Proteins placed by automatic annotation (unreviewed entries).

Sub-pathway: iminoaspartate from L-aspartate (oxidase route)
Step 1 of 1: L-aspartate oxidase (EC 1.4.3.16). Genes: SAMN04489806_3088 (A0A1H4T327)
  L-aspartate + O2 = iminosuccinate + H2O2 [RHEA:25876]

Sub-pathway: nicotinate D-ribonucleotide from nicotinate
Step 1 of 1: nicotinate phosphoribosyltransferase (EC 6.3.4.21). Genes: SAMN04489806_3163 (A0A1H4TCP3)
  5-phospho-alpha-D-ribose 1-diphosphate + nicotinate + ATP + H2O = nicotinate beta-D-ribonucleotide + ADP + phosphate + diphosphate [RHEA:36163]

Sub-pathway: quinolinate from iminoaspartate
Step 1 of 1: quinolinate synthase (EC 2.5.1.72). Genes: nadA (SAMN04489806_3089, A0A1H4T370)
  iminosuccinate + dihydroxyacetone phosphate = quinolinate + phosphate + 2 H2O + H(+) [RHEA:25888]

Sub-pathway: nicotinate D-ribonucleotide from quinolinate
Step 1 of 1: nicotinate-nucleotide diphosphorylase (carboxylating) (EC 2.4.2.19). Genes: SAMN04489806_3087 (A0A1H4T2R6)
  nicotinate beta-D-ribonucleotide + CO2 + diphosphate = quinolinate + 5-phospho-alpha-D-ribose 1-diphosphate + 2 H(+) [RHEA:12733]

Sub-pathway: deamido-NAD(+) from nicotinate D-ribonucleotide
Step 1 of 1: nicotinate-nucleotide adenylyltransferase (EC 2.7.7.18). Genes: nadD (SAMN04489806_2755, A0A1H4Q9V8)
  nicotinate beta-D-ribonucleotide + ATP + H(+) = deamido-NAD(+) + diphosphate [RHEA:22860]

Sub-pathway: NAD(+) from deamido-NAD(+) (ammonia route)
Step 1 of 1: NAD(+) synthase (EC 6.3.1.5). Genes: SAMN04489806_1919 (A0A1H4MP92), nadE (SAMN04489806_2700, A0A1H4Q3I5)
  deamido-NAD(+) + NH4(+) + ATP = AMP + diphosphate + NAD(+) + H(+) [RHEA:21188]
